L-proline degradation into L-glutamate in Blastococcus saxobsidens

Class: Amino-acid degradation. Proteins placed by automatic annotation (unreviewed entries).

Sub-pathway: L-glutamate from L-proline
Step 1 of 2: proline dehydrogenase (EC 1.5.5.2). Genes: BKA19_0280 (A0A4Q7Y2C5)
  L-proline + a quinone = (S)-1-pyrroline-5-carboxylate + a quinol + H(+) [RHEA:23784]
Step 2 of 2: L-glutamate gamma-semialdehyde dehydrogenase (EC 1.2.1.88). Genes: BKA19_0281 (A0A4Q7Y4B2)
  L-glutamate 5-semialdehyde + NAD(+) + H2O = L-glutamate + NADH + 2 H(+) [RHEA:30235]
